Pathway: Autophagy - other - Pteropus alecto (black flying fox)
KEGG pathway pale04136
Organism: Pteropus alecto (black flying fox) (Eukaryotes > Animals > Mammals > Chiroptera)
Projected from a reference pathway through KEGG orthologs, so not all of it need apply to this organism.
Class: Cellular Processes > Transport and catabolism

## Interactions and regulation (reference wiring, genes placed by orthology)
  RPTOR binds MTOR.
  MTOR binds MLST8.
  The complex of RPTOR + MTOR + MLST8 inhibits the complex of ULK2 + ATG13 + ATG101 by phosphorylation.
  The complex of RPTOR + MTOR + MLST8 activates IGBP1/102890717 [IGBP1].
  IGBP1/102890717 [IGBP1] activates PPP2CA/PPP2CB.
  PPP2CA/PPP2CB inhibits the complex of ULK2 + ATG13 + ATG101 by dephosphorylation.
  ULK2 activates ATG13.
  ATG13 binds ATG101.
  PIK3C3 activates 1-Phosphatidyl-D-myo-inositol by phosphorylation.
  ATG10 activates ATG12.
  ATG5 binds ATG12.
  ATG16L1 binds the complex of ATG12 + ATG5.
  The complex of ATG16L1 + ATG12 + ATG5 indirectly activates GABARAPL1/GABARAP/GABARAPL2.
  The complex of ATG16L1 + ATG12 + ATG5 activates ATG3.
  ATG3 activates GABARAPL1/GABARAP/GABARAPL2.
  ATG4B group (ATG4B, ATG4D, ATG4A, ATG4C) activates GABARAPL1/GABARAP/GABARAPL2.
  ATG4B group inhibits the complex of GABARAPL1/GABARAP/GABARAPL2 + Phosphatidylethanolamine.
  ATG7 activates ATG12 and GABARAPL1/GABARAP/GABARAPL2.

## Genes
  PIK3C3 (102897610): phosphatidylinositol 3-kinase catalytic subunit type 3 [K00914; EC 2.7.1.137]
  PPP2CA (102885289): serine/threonine-protein phosphatase 2A catalytic subunit alpha isoform [K04382; EC 3.1.3.16]
  PPP2CB (102887013): serine/threonine-protein phosphatase 2A catalytic subunit beta isoform [K04382; EC 3.1.3.16]
  MTOR (102885092): serine/threonine-protein kinase mTOR [K07203; EC 2.7.11.1]
  RPTOR (102885334): regulatory-associated protein of mTOR isoform X1 [K07204]
  MLST8 (102879416): target of rapamycin complex subunit LST8 isoform X1 [K08266]
  ULK2 (102895828): serine/threonine-protein kinase ULK2 isoform X2 [K08269; EC 2.7.11.1]
  ATG13 (102897990): autophagy-related protein 13 isoform X1 [K08331]
  PIK3R4 (102892160): phosphoinositide 3-kinase regulatory subunit 4 isoform X1 [K08333; EC 2.7.11.1]
  BECN1 (102877943): beclin-1 isoform X2 [K08334]
  BECN2 (102878296): beclin-2 [K08334]
  ATG12 (102884588): ubiquitin-like protein ATG12 isoform X1 [K08336]
  ATG7 (102891070): ubiquitin-like modifier-activating enzyme ATG7 [K08337]
  ATG5 (102886802): autophagy-related protein 5 [K08339]
  GABARAPL1 (102878715): gamma-aminobutyric acid receptor-associated protein-like 1 isoform X2 [K08341]
  GABARAP (102880702): gamma-aminobutyric acid receptor-associated protein [K08341]
  GABARAPL2 (102895647): gamma-aminobutyric acid receptor-associated protein-like 2 [K08341]
  ATG4B (102878303): cysteine protease ATG4 [K08342; EC 3.4.22.-]
  ATG4D (102882276): cysteine protease ATG4 [K08342; EC 3.4.22.-]
  ATG4A (102892019): cysteine protease ATG4 [K08342; EC 3.4.22.-]
  ATG4C (102898857): cysteine protease ATG4 [K08342; EC 3.4.22.-]
  ATG3 (102895983): ubiquitin-like-conjugating enzyme ATG3 [K08343]
  102890717: immunoglobulin-binding protein 1 [K17606]
  IGBP1 (102895998): immunoglobulin-binding protein 1 [K17606]
  ATG10 (102880667): ubiquitin-like-conjugating enzyme ATG10 [K17888]
  ATG16L1 (102882119): autophagy-related protein 16-1 [K17890]
  ATG2A (102895655): autophagy-related protein 2 homolog A isoform X1 [K17906]
  ATG2B (102896408): autophagy-related protein 2 homolog B isoform X1 [K17906]
  ATG9A (102879978): autophagy-related protein 9 [K17907]
  ATG9B (102891317): autophagy-related protein 9 [K17907]
  WIPI2 (102884976): WD repeat domain phosphoinositide-interacting protein 2 isoform X1 [K17908]
  WIPI1 (102890320): WD repeat domain phosphoinositide-interacting protein 1 [K17908]
  ATG101 (102884365): autophagy-related protein 101 [K19730]
